Pathway: Histidine metabolism - Vibrio navarrensis
KEGG pathway vnv00340
Organism: Vibrio navarrensis (Prokaryotes > Bacteria > other Gammaproteobacteria > Vibrio)
Projected from a reference pathway through KEGG orthologs, so not all of it need apply to this organism.
Only part of this genome's gene assignments is listed here.
Class: Metabolism > Amino acid metabolism

Histidine biosynthesis, PRPP => histidine (module M00026, complete in this genome):
1) 5-Phospho-alpha-D-ribose 1-diphosphate <=> 1-(5-Phospho-D-ribosyl)-ATP. 1-(5-Phospho-D-ribosyl)-ATP + Diphosphate <=> ATP + 5-Phospho-alpha-D-ribose 1-diphosphate (R01071, EC 2.4.2.17). Catalysed by ATP phosphoribosyltransferase: hisG (IF132_20820).
2) 1-(5-Phospho-D-ribosyl)-ATP => Phosphoribosyl-AMP. 1-(5-Phospho-D-ribosyl)-ATP + H2O <=> Phosphoribosyl-AMP + Diphosphate (R04035, EC 3.6.1.31). Catalysed by phosphoribosyl-AMP cyclohydrolase / phosphoribosyl-ATP pyrophosphohydrolase: IF132_20855.
3) Phosphoribosyl-AMP => 5-(5-Phospho-D-ribosylaminoformimino)-1-(5-phosphoribosyl)-imidazole-4-carboxamide. Phosphoribosyl-AMP + H2O <=> 5-(5-Phospho-D-ribosylaminoformimino)-1-(5-phosphoribosyl)-imidazole-4-carboxamide (R04037, EC 3.5.4.19). Catalysed by phosphoribosyl-AMP cyclohydrolase / phosphoribosyl-ATP pyrophosphohydrolase: IF132_20855.
4) 5-(5-Phospho-D-ribosylaminoformimino)-1-(5-phosphoribosyl)-imidazole-4-carboxamide <=> N-(5'-Phospho-D-1'-ribulosylformimino)-5-amino-1-(5''-phospho-D-ribosyl)-4-imidazolecarboxamide (R04640, EC 5.3.1.16). Catalysed by phosphoribosylformimino-5-aminoimidazole carboxamide ribotide isomerase: hisA (IF132_20845).
5) N-(5'-Phospho-D-1'-ribulosylformimino)-5-amino-1-(5''-phospho-D-ribosyl)-4-imidazolecarboxamide => D-erythro-1-(Imidazol-4-yl)glycerol 3-phosphate. N-(5'-Phospho-D-1'-ribulosylformimino)-5-amino-1-(5''-phospho-D-ribosyl)-4-imidazolecarboxamide + L-Glutamine <=> D-erythro-1-(Imidazol-4-yl)glycerol 3-phosphate + 1-(5'-Phosphoribosyl)-5-amino-4-imidazolecarboxamide + L-Glutamate (R04558, EC 4.3.2.10). Catalysed by imidazole glycerol-phosphate synthase subunit HisF: hisF (IF132_20850); imidazole glycerol-phosphate synthase subunit HisH: hisH (IF132_20840).
6) D-erythro-1-(Imidazol-4-yl)glycerol 3-phosphate => 3-(Imidazol-4-yl)-2-oxopropyl phosphate. D-erythro-1-(Imidazol-4-yl)glycerol 3-phosphate <=> 3-(Imidazol-4-yl)-2-oxopropyl phosphate + H2O (R03457, EC 4.2.1.19). Catalysed by imidazoleglycerol-phosphate dehydratase / histidinol-phosphatase: hisB (IF132_20835).
7) 3-(Imidazol-4-yl)-2-oxopropyl phosphate <=> L-Histidinol phosphate. Reaction R03243.
8) L-Histidinol phosphate => L-Histidinol. L-Histidinol phosphate + H2O <=> L-Histidinol + Orthophosphate (R03013, EC 3.1.3.15). Catalysed by imidazoleglycerol-phosphate dehydratase / histidinol-phosphatase: hisB.
9) L-Histidinol => L-Histidinal. L-Histidinol + NAD+ <=> L-Histidinal + NADH + H+ (R03012, EC 1.1.1.23). Catalysed by histidinol dehydrogenase: hisD (IF132_20825).
10) L-Histidinal => L-Histidine. L-Histidinal + H2O + NAD+ <=> L-Histidine + NADH + H+ (R01163, EC 1.1.1.23). Catalysed by histidinol dehydrogenase: hisD.

Further reactions:
- L-Histidine => Urocanate. L-Histidine <=> Urocanate + Ammonia (R01168, EC 4.3.1.3). Catalysed by histidine ammonia-lyase: IF132_10865.
- L-Glutamate + L-Cysteine => gamma-L-Glutamyl-L-cysteine. ATP + L-Glutamate + L-Cysteine <=> ADP + Orthophosphate + gamma-L-Glutamyl-L-cysteine (R00894, EC 6.3.2.2). Catalysed by glutamate---cysteine ligase: IF132_18275.
- L-Histidine => Histamine. L-Histidine <=> Histamine + CO2 (R01167, EC 4.1.1.22). Catalysed by histidine decarboxylase: IF132_05765.

Modules complete in this genome:
- Histidine biosynthesis, PRPP => histidine (M00026)
- Histidine degradation, histidine => N-formiminoglutamate => glutamate (M00045)
